Sphingolipid metabolism in Coccidioides immitis RS

Class: Lipid metabolism. Proteins placed by automatic annotation (unreviewed entries).

Member: sphingolipid 4-desaturase (EC 1.14.19.17). Genes: CIMG_13770 (J3KCV0)
  an N-acylsphinganine + 2 Fe(II)-[cytochrome b5] + O2 + 2 H(+) = an N-acylsphing-4-enine + 2 Fe(III)-[cytochrome b5] + 2 H2O [RHEA:46544]
Other members. Genes: CIMG_06611 (J3K8I2), CIMG_05563 (A0A0E1RYW6), CIMG_05513 (A0A0E1RZC9)
